MapMan bin: Lipid metabolism > glycerolipid biosynthesis > phosphatidylcholine > acyl-CoA:lysophosphatidylcholine acyltransferase
Species: Petunia axillaris
Database: MapMan bin assignment (PLAZA 5.0)
Identifier: 5.2.5.6
Parent bin: Lipid metabolism > glycerolipid biosynthesis > phosphatidylcholine

Genes assigned to this bin (2):
- Peaxi162Scf00102g01431
- Peaxi162Scf00714g00618
